Secondary metabolism

Organism: Arabidopsis halleri
Source: Plant Reactome R-AHA-2744344; GO: secondary metabolite biosynthetic process (GO:0044550)

Inferred computationally, by protein orthology, from the curated rice pathway; names of forms and residue numbers follow that pathway's proteins.

Parent pathway: Metabolism and regulation
Contains the pathways:
- 13-LOX and 13-HPL pathway
- Anthocyanin biosynthesis (delphinidin 3-O-glucoside)
- Anthocyanin biosynthesis (pelargonidin 3-O-glucoside, cyanidin 3-O-glucoside)
- Carotenoid biosynthesis
- Coumarin biosynthesis (via 2-coumarate)
- Divinyl ether biosynthesis II (13-LOX)
- Ent-kaurene biosynthesis
- Flavonoid biosynthesis
- Galactosylcyclitol biosynthesis
- Geranylgeranyldiphosphate biosynthesis II (plastidic)
- Hydroxycinnamic acid serotonin amides biosynthesis
- Kievitone biosynthesis
- Lactucaxanthin biosynthesis
- Leucodelphinidin biosynthesis
- Leucopelargonidin and leucocyanidin biosynthesis
- Linear furanocoumarin biosynthesis
- Lycopene catabolism
- Maackiain biosynthesis
- Medicarpin biosynthesis
- Mevalonate pathway
- Momilactone biosynthesis
- Monoterpene biosynthesis
- Myo-inositol biosynthesis
- Oleoresin monoterpene volatiles biosynthesis
- Oleoresin sesquiterpene volatiles biosynthesis
- Oryzalexin A-F biosynthesis
- Oryzalexin S biosynthesis
- Oryzalide A biosynthesis
- Phaseic acid biosynthesis
- Phenylpropanoid biosynthesis, initial reactions
- Phenylpropanoid biosynthesis
- Phytic acid biosynthesis
- Phytocassane biosynthesis
- Phytyl-PP biosynthesis
- Polyisoprenoid biosynthesis
- Salicylate biosynthesis
- Secologanin and strictosidine biosynthesis
- Sterol biosynthesis
- Suberin biosynthesis
- Tricin biosynthesis
- UDP-N-acetylgalactosamine biosynthesis
- Wighteone and luteone biosynthesis

Genes (sub-pathways included) (110): g00048, g00093, g00132, g00195, g00462, g00463, g00464, g00514, g00567, g00761, g00988, g00994, g00995, g01009, g01065, g01067, g01068, g01069, g01160, g01203, g01412, g01513, g01560, g02477, g02488, g02775, g02802, g02868, g03095, g03627, g04011, g04378, g05230, g05844, g06017, g06027, g06245, g07284, g07784, g09061, g09889, g10464, g10901, g10902, g11082, g11223, g11444, g11978, g12678, g13289, g13353, g13547, g13839, g13891, g13955, g14383, g14881, g14882, g14883, g14884, g14905, g15420, g15750, g15765, g15883, g17152, g17195, g17957, g18073, g18253, g18432, g18445, g19198, g19328, g19661, g20391, g20405, g20427, g20547, g21549, g21550, g21668, g21952, g22200, g22497, g22520, g22849, g22863, g23847, g23994, g24207, g24491, g24629, g24960, g25436, g25631, g25857, g25948, g26089, g26384, g26574, g27509, g27511, g28098, g29485, g30176, g31463, g32159, g32366, g32376